Vitamin B6 metabolism in unclassified Ruminococcaceae (metagenomic species pangenome msp_0249)
Subsystem of Gut microbiome atlas model msp_0249, a genome-scale metabolic model of unclassified Ruminococcaceae (metagenomic species pangenome msp_0249). It holds 8 reactions.
The model file names no subsystems; reactions are grouped by the subsystem or pathway that their identifiers have in BiGG, VMH, KEGG or MetaCyc, so a group may be only a fragment of its pathway.

reaction | equation | compartment | EC | gene rule | PMID
rxn00124: ATP:pyridoxal 5'-phosphotransferase | ATP + Pyridoxal → ADP + Pyridoxal phosphate | cytosol | 2.7.1.35 | - | -
rxn01249: Pyridoxine:NADP+ 4-oxidoreductase | NADPH + H+ + Pyridoxal → NADP + Pyridoxol | cytosol | 1.1.1.65 | - | -
rxn01396: ATP:pyridoxal 5'-phosphotransferase | ATP + Pyridoxol → ADP + Pyridoxine phosphate | cytosol | 2.7.1.35 | - | -
rxn01807: ATP:pyridoxal 5'-phosphotransferase | ATP + PM → ADP + Pyridoxamine phosphate | cytosol | 2.7.1.35 | - | -
rxn03445: O-Phospho-4-hydroxy-L-threonine:2-oxoglutarate aminotransferase | 2-Oxoglutarate + 4-(Phosphonooxy)-threonine ⇌ L-Glutamate + 2-Oxo-3-hydroxy-4-phosphobutanoate | cytosol | 2.6.1.52 | - | -
rxn03446: O-Phospho-4-hydroxy-L-threonine phospho-lyase (adding water) | H2O + 4-(Phosphonooxy)-threonine → Phosphate + H+ + 4-Hydroxy-L-threonine | cytosol | 4.2.3.1 | - | -
rxn03951: NAD-dependent threonine 4-phosphate dehydrogenase | NAD + 4-(Phosphonooxy)-threonine ⇌ NADH + H+ + 2-Amino-3-oxo-4-phosphonooxybutyrate | cytosol | 1.1.1.262 | - | -
rxn05116 | H+ + 2-Amino-3-oxo-4-phosphonooxybutyrate → CO2 + 3-Amino-2-oxopropyl phosphate | cytosol | - | - | -